Pathway: Mismatch repair - Corynebacterium cystitidis
KEGG pathway ccys03430
Organism: Corynebacterium cystitidis (Prokaryotes > Bacteria > Actinomycetota > Corynebacterium)
Genes are placed on KEGG's reference pathway by orthology. The organism may not use every step.
Class: Genetic Information Processing > Replication and repair

Genes:
* ligA (SAMEA4530656_1325): NAD-dependent DNA ligase LigA [K01972; EC 6.5.1.2]
* dnaE (SAMEA4530656_0754): DNA polymerase III subunit alpha [K02337; EC 2.7.7.7]
* dnaN (SAMEA4530656_2600): DNA polymerase III subunit beta [K02338; EC 2.7.7.7]
* SAMEA4530656_0455: DNA polymerase III subunit delta [K02340; EC 2.7.7.7]
* dnaX_1 (SAMEA4530656_2278): DNA polymerase III subunit delta' [K02341; EC 2.7.7.7]
* polC_1 (SAMEA4530656_0769): DNA polymerase III epsilon subunit [K02342; EC 2.7.7.7]
* polC_2 (SAMEA4530656_1294): DNA polymerase III epsilon subunit [K02342; EC 2.7.7.7]
* SAMEA4530656_1326: DNA polymerase III subunit epsilon [K02342; EC 2.7.7.7]
* SAMEA4530656_2349: DNA polymerase III subunit epsilon [K02342; EC 2.7.7.7]
* dnaX_2 (SAMEA4530656_2354): DNA polymerase III subunit gamma/tau [K02343; EC 2.7.7.7]
* xseA (SAMEA4530656_1481): exodeoxyribonuclease VII large subunit [K03601; EC 3.1.11.6]
* SAMEA4530656_1482: Exodeoxyribonuclease small subunit [K03602; EC 3.1.11.6]
* pcrA_1 (SAMEA4530656_1633): ATP-dependent DNA helicase II [K03657; EC 5.6.2.4]
* pcrA_2 (SAMEA4530656_1746): ATP-dependent DNA helicase [K03657; EC 5.6.2.4]
* pcrA_3 (SAMEA4530656_1749): putative helicase [K03657; EC 5.6.2.4]
